L-isoleucine biosynthesis in Fibrella aestuarina BUZ 2

Class: Amino-acid biosynthesis. Proteins placed by automatic annotation (unreviewed entries).

Sub-pathway: 2-oxobutanoate from L-threonine
Step 1 of 1: threonine ammonia-lyase (EC 4.3.1.19). Genes: ilvA (FAES_4922, I0KFL8)
  L-threonine = 2-oxobutanoate + NH4(+) [RHEA:22108]

Sub-pathway: L-isoleucine from 2-oxobutanoate
Step 1 of 4: acetolactate synthase (EC 2.2.1.6). Genes: FAES_4925 (I0KFM1), FAES_4926 (I0KFM2)
  2 pyruvate + H(+) = (2S)-2-acetolactate + CO2 [RHEA:25249]
Step 3 of 4: dihydroxy-acid dehydratase (EC 4.2.1.9). Genes: ilvD (FAES_4928, I0KFM4)
  (2R)-2,3-dihydroxy-3-methylbutanoate = 3-methyl-2-oxobutanoate + H2O [RHEA:24809]
  (2R,3R)-2,3-dihydroxy-3-methylpentanoate = (S)-3-methyl-2-oxopentanoate + H2O [RHEA:27694]
Step 4 of 4: branched-chain-amino-acid transaminase (EC 2.6.1.42). Genes: FAES_5085 (I0KG31)
  L-isoleucine + 2-oxoglutarate = (S)-3-methyl-2-oxopentanoate + L-glutamate [RHEA:24801]
  L-valine + 2-oxoglutarate = 3-methyl-2-oxobutanoate + L-glutamate [RHEA:24813]
  L-leucine + 2-oxoglutarate = 4-methyl-2-oxopentanoate + L-glutamate [RHEA:18321]

Not placed at a step:
Other members. Genes: FAES_4924 (I0KFM0)
